# Toll-like receptor signaling pathway - Cottoperca gobio
KEGG pathway cgob04620
Organism: Cottoperca gobio (Eukaryotes > Animals > Fishes > other Teleostei)
The steps and any description are KEGG's general ones. This genome's genes are matched to them by orthology.
Class: Organismal Systems > Immune system

## Interactions and regulation (reference wiring, genes placed by orthology)
  Key: -> activation, -| inhibition, => induced expression, =| repressed expression, --- binding, -+- dissociation, ..> indirect effect, -/- lost interaction, ... state change.
  tlr1 --- tlr2/tlr18/115014553 [TLR2]
  tlr2/tlr18/115014553 [TLR2] -> rac1/115011622 [RAC1]; the complex of myd88 + tollip + tirap
  rac1/115011622 [RAC1] -> pik3cd group (pik3cd, pik3cb, pik3r3b, pik3r1, pik3r2, 115005248 [PIK3CA_B_D], 115006815 [PIK3CA_B_D], 115022421 [PIK3CA_B_D], 115006873 [PIK3R1_2_3], 115013163 [PIK3R1_2_3], 115022645 [PIK3R1_2_3])
  pik3cd group -> akt2 group (akt2, akt3a, akt1, 115018604 [AKT]) (indirect effect)
  akt2 group -> rela (indirect effect)
  rela => tnfa/115016975 [TNF]; il1b; 115015308 [IL6]; il12a group (il12a, il12b2, il12ba, il12bb); cxcl8a/115023813 [IL8]; 115010106 [CCL3]; ccl17
  115028607 [TLR6] --- tlr2/tlr18/115014553 [TLR2]
  myd88 -> fadd; irak4
  fadd -> casp8/casp10/115022634 [CASP8]
  irak4 -> traf6
  traf6 -> map3k7; irf5
  map3k7 -> ikbkb; map2k6/115012637 [MAP2K6]; map2k4a/map2k4b/map2k7 (phosphorylation)
  ikbkb phosphorylates nfkbiab/115003431 [NFKBIA]
  nfkbiab/115003431 [NFKBIA] -| rela
  map2k4a/map2k4b/map2k7 phosphorylates mapk9 group (mapk9, mapk10, mapk8a, mapk8b)
  mapk9 group phosphorylates fosab group (fosab, jun, june, 115003606 [FOS], 115027399 [FOS])
  fosab group => tnfa/115016975 [TNF]; il1b; 115015308 [IL6]; il12a group; cxcl8a/115023813 [IL8]; 115010106 [CCL3]; ccl17
  map2k6/115012637 [MAP2K6] phosphorylates mapk14b group (mapk14b, mapk12a, mapk14a, mapk13, mapk12b, mapk11)
  mapk14b group -> fosab group
  irf5 => tnfa/115016975 [TNF]; il1b; 115015308 [IL6]; il12a group; cxcl8a/115023813 [IL8]; 115010106 [CCL3]; 115004918 [IFNA] group (115004918 [IFNA], 115024686 [IFNA], 115024709 [IFNA], 115024715 [IFNA], 115024716 [IFNA], 115024718 [IFNA])
  irf5 is linked to ccl17 (relation type not given)
  the complex of myd88 + tirap -> traf6
  tab1 --- tab2; map3k7
  tlr5 -> myd88
  ripk1l -| traf6
  map3k8 phosphorylates map2k1/map2k2a/map2k2b
  map2k1/map2k2a/map2k2b phosphorylates mapk3/mapk1
  mapk3/mapk1 -> fosab group
  tlr3 -> ticam1
  ticam1 -> the complex of traf6 + ripk1l
  the complex of traf6 + ripk1l -> map3k7
  tlr9/tlr8a/115026585 [TLR7] --- myd88
  irak4 --- traf6
  traf6 -> irf7 (phosphorylation)
  irf7 => 115004918 [IFNA] group
  ikbke -> irf7; irf3 (phosphorylation)
  irf3 => cd40/115021686 [TNFRSF5]; 115017331 [CD86]; 115019974 [CXCL9]
  115019941 [IKBKA]/115024640 [IKBKA] phosphorylates irf7
  115004918 [IFNA] group -> 115026039 [IFNAR2]/115026040 [IFNAR2]
  115026039 [IFNAR2]/115026040 [IFNAR2] -> jak1; tyk2
  tyk2 -> the complex of irf9 + stat2 + 115017314 [STAT1]/115026732 [STAT1]
  jak1 -> the complex of irf9 + stat2 + 115017314 [STAT1]/115026732 [STAT1]
  115017314 [STAT1]/115026732 [STAT1] => 115019974 [CXCL9]

## Genes
  115005248: LOW QUALITY PROTEIN: phosphatidylinositol 4,5-bisphosphate 3-kinase catalytic subunit alpha isoform-like [K00922; EC 2.7.1.153]
  115006815: phosphatidylinositol 4,5-bisphosphate 3-kinase catalytic subunit alpha isoform-like [K00922; EC 2.7.1.153]
  pik3cd (115011128): phosphatidylinositol 4,5-bisphosphate 3-kinase catalytic subunit delta isoform [K00922; EC 2.7.1.153]
  pik3cb (115017742): phosphatidylinositol 4,5-bisphosphate 3-kinase catalytic subunit beta isoform [K00922; EC 2.7.1.153]
  115022421: LOW QUALITY PROTEIN: phosphatidylinositol 4,5-bisphosphate 3-kinase catalytic subunit alpha isoform-like [K00922; EC 2.7.1.153]
  115015607: cathepsin L1-like [K01371; EC 3.4.22.38]
  ctsk (115021678): cathepsin K-like [K01371; EC 3.4.22.38]
  fadd (115025685): FAS-associated death domain protein [K02373]
  115006873: phosphatidylinositol 3-kinase regulatory subunit gamma-like [K02649]
  pik3r3b (115007466): phosphatidylinositol 3-kinase regulatory subunit gamma-like isoform X1 [K02649]
  115013163: phosphatidylinositol 3-kinase regulatory subunit alpha-like isoform X1 [K02649]
  pik3r1 (115016511): phosphatidylinositol 3-kinase regulatory subunit alpha isoform X1 [K02649]
  pik3r2 (115022195): phosphatidylinositol 3-kinase regulatory subunit beta [K02649]
  115022645: phosphatidylinositol 3-kinase regulatory subunit gamma-like isoform X1 [K02649]
  ripk1l (115023129): receptor-interacting serine/threonine-protein kinase 1 isoform X1 [K02861; EC 2.7.11.1]
  tnfa (115015660): tumor necrosis factor-like [K03156]
  115016975: uncharacterized protein LOC115016975 [K03156]
  cd40 (115011458): tumor necrosis factor receptor superfamily member 5 [K03160]
  115021686: tumor necrosis factor receptor superfamily member 5 [K03160]
  traf6 (115025996): TNF receptor-associated factor 6 [K03175; EC 2.3.2.27]
  map2k1 (115009830): dual specificity mitogen-activated protein kinase kinase 1 [K04368; EC 2.7.12.2]
  map2k2a (115007241): dual specificity mitogen-activated protein kinase kinase 2 isoform X1 [K04369; EC 2.7.12.2]
  map2k2b (115022522): dual specificity mitogen-activated protein kinase kinase 2-like [K04369; EC 2.7.12.2]
  mapk3 (115012254): mitogen-activated protein kinase 1-like [K04371; EC 2.7.11.24]
  mapk1 (115013460): mitogen-activated protein kinase 1 isoform X1 [K04371; EC 2.7.11.24]
  115003606: proto-oncogene c-Fos-like [K04379]
  fosab (115003607): proto-oncogene c-Fos-like [K04379]
  115027399: proto-oncogene c-Fos-like [K04379]
  115011622: ras-related C3 botulinum toxin substrate 1 [K04392]
  rac1 (115024458): ras-related C3 botulinum toxin substrate 1 [K04392]
  115022634: caspase-8-like isoform X1 [K04398; EC 3.4.22.61]
  casp8 (115022799): caspase-8-like [K04398; EC 3.4.22.61]
  casp10 (115026772): caspase-8-like isoform X1 [K04398; EC 3.4.22.61]
  tab1 (115005482): TGF-beta-activated kinase 1 and MAP3K7-binding protein 1 isoform X1 [K04403]
  tab2 (115028960): TGF-beta-activated kinase 1 and MAP3K7-binding protein 2 isoform X1 [K04404]
  map3k8 (115025450): mitogen-activated protein kinase kinase kinase 8 [K04415; EC 2.7.11.25]
  map3k7 (115028876): mitogen-activated protein kinase kinase kinase 7 isoform X1 [K04427; EC 2.7.11.25]
  map2k4a (115012187): dual specificity mitogen-activated protein kinase kinase 4 isoform X1 [K04430; EC 2.7.12.2]
  map2k4b (115024389): dual specificity mitogen-activated protein kinase kinase 4-like isoform X1 [K04430; EC 2.7.12.2]
  map2k7 (115007203): dual specificity mitogen-activated protein kinase kinase 7 [K04431; EC 2.7.12.2]
  115012637: dual specificity mitogen-activated protein kinase kinase 6-like [K04433; EC 2.7.12.2]
  map2k6 (115024590): dual specificity mitogen-activated protein kinase kinase 6 [K04433; EC 2.7.12.2]
  mapk9 (115015104): mitogen-activated protein kinase 9-like [K04440; EC 2.7.11.24]
  mapk10 (115016627): mitogen-activated protein kinase 10 isoform X1 [K04440; EC 2.7.11.24]
  mapk8a (115020041): mitogen-activated protein kinase 8 isoform X1 [K04440; EC 2.7.11.24]
  mapk8b (115024543): mitogen-activated protein kinase 8 isoform X1 [K04440; EC 2.7.11.24]
  mapk14b (115007966): mitogen-activated protein kinase 14A isoform X1 [K04441; EC 2.7.11.24]
  mapk12a (115010037): mitogen-activated protein kinase 12-like isoform X1 [K04441; EC 2.7.11.24]
  mapk14a (115010507): mitogen-activated protein kinase 14A-like isoform X1 [K04441; EC 2.7.11.24]
  mapk13 (115011084): mitogen-activated protein kinase 13-like [K04441; EC 2.7.11.24]
  mapk12b (115028334): mitogen-activated protein kinase 12-like [K04441; EC 2.7.11.24]
  mapk11 (115028365): mitogen-activated protein kinase 11-like isoform X1 [K04441; EC 2.7.11.24]
  jun (115007435): transcription factor AP-1-like [K04448]
  june (115016821): transcription factor AP-1-like [K04448]
  jun (115022963): transcription factor AP-1 [K04448]
  akt2 (115017525): RAC-beta serine/threonine-protein kinase [K04456; EC 2.7.11.1]
  115018604: RAC-beta serine/threonine-protein kinase-like [K04456; EC 2.7.11.1]
  akt3a (115019820): RAC-gamma serine/threonine-protein kinase isoform X1 [K04456; EC 2.7.11.1]
  akt1 (115027720): RAC-alpha serine/threonine-protein kinase-like [K04456; EC 2.7.11.1]
  115019941: inhibitor of nuclear factor kappa-B kinase subunit alpha-like isoform X1 [K04467; EC 2.7.11.10]
  115024640: inhibitor of nuclear factor kappa-B kinase subunit alpha-like [K04467; EC 2.7.11.10]
  il1b (115013355): interleukin-1 beta [K04519]
  irf9 (115025346): interferon regulatory factor 4-like isoform X1 [K04693]
  myd88 (115025518): myeloid differentiation primary response protein MyD88 [K04729]
  irak4 (115009385): interleukin-1 receptor-associated kinase 4 isoform X1 [K04733; EC 2.7.11.1]
  115003431: NF-kappa-B inhibitor alpha-like [K04734]
  nfkbiab (115027172): NF-kappa-B inhibitor alpha [K04734]
  rela (115023463): transcription factor p65-like isoform X1 [K04735]
  115026039: interferon receptor 2 [K05131]
  115026040: interferon receptor 2 [K05131]
  tlr1 (115014234): toll-like receptor 1 [K05398]
  tlr3 (115014870): toll-like receptor 3 isoform X1 [K05401]
  tollip (115028381): toll-interacting protein [K05402]
  tirap (115018006): toll-interleukin 1 receptor (TIR) domain-containing adaptor protein [K05403]
  tlr9 (115011076): toll-like receptor 7 [K05404]
  115026585: toll-like receptor 7 [K05404]
  115015308: interleukin-6-like [K05405]
  il12a (115018081): interleukin-12 subunit alpha-like [K05406]
  115010106: C-C motif chemokine 3-like [K05408]
  irf3 (115024497): interferon regulatory factor 3-like [K05411]
  115017331: T-lymphocyte activation antigen CD80-like [K05413]
  115004918: interferon a3-like [K05414]
  115024686: interferon a3-like [K05414]
  115024709: interferon a3-like [K05414]
  115024715: interferon a3-like [K05414]
  115024716: interferon a3-like [K05414]
  115024718: interferon a3-like [K05414]
  115019974: LOW QUALITY PROTEIN: C-X-C motif chemokine 11-like [K05416]
  il12b2 (115012977): interleukin-12 subunit beta-like [K05425]
  il12ba (115014708): interleukin-12 subunit beta-like [K05425]
  il12bb (115019119): interleukin-12 subunit beta-like [K05425]
  ticam1 (115021951): toll-like receptor adapter molecule 1 [K05842]
  ikbkb (115013798): inhibitor of nuclear factor kappa-B kinase subunit beta [K07209; EC 2.7.11.10]
  ikbkg (115010596): NF-kappa-B essential modulator isoform X1 [K07210]
  ikbke (115008674): inhibitor of nuclear factor kappa-B kinase subunit epsilon isoform X1 [K07211; EC 2.7.11.10]
  irf5 (115004774): interferon regulatory factor 5 [K09446]
  irf7 (115009699): interferon regulatory factor 7 [K09447]
  cxcl8a (115015938): permeability factor 2-like [K10030]
  115023813: interleukin-8-like [K10030]
  tlr2 (115009776): toll-like receptor 2 [K10159]
  115014553: toll-like receptor 2 [K10159]
  tlr18 (115020848): toll-like receptor 2 type-1 [K10159]
  tlr5 (115028858): toll-like receptor 5 [K10168]
  115028607: toll-like receptor 1 [K10169]
  tlr8a (115026586): toll-like receptor 8 [K10170]
  jak1 (115006554): tyrosine-protein kinase JAK1 [K11217; EC 2.7.10.2]
  tyk2 (115011950): non-receptor tyrosine-protein kinase TYK2 isoform X1 [K11219; EC 2.7.10.2]
  115017314: LOW QUALITY PROTEIN: signal transducer and activator of transcription 1-alpha/beta-like [K11220]
  115026732: signal transducer and activator of transcription 1-alpha/beta-like [K11220]
  stat2 (115007853): signal transducer and activator of transcription 1-alpha/beta-like isoform X1 [K11221]
  ccl17 (115009918): C-C motif chemokine 17 [K12964]
